MapMan bin: Photosynthesis > photophosphorylation > photosystem II > photosynthetic acclimation > acclimation factor activities > acclimation factor (APE)
Species: Schrenkiella parvula
Database: MapMan bin assignment (PLAZA 5.0)
Identifier: 1.1.1.5.5.2
Parent bin: Photosynthesis > photophosphorylation > photosystem II > photosynthetic acclimation > acclimation factor activities

Genes assigned to this bin (1):
- Sp1g29720
